Protein biosynthesis > translation elongation > eEF2 mRNA-translocation factor activity > regulatory eEF2 diphthamide-modification > diphthamide biosynthesis co-chaperone (DPH4)
Glycine max, MapMan bin assignment (MapMan store resource 533)

Identifier: 17.4.2.2.4
Parent bin: Protein biosynthesis > translation elongation > eEF2 mRNA-translocation factor activity > regulatory eEF2 diphthamide-modification

Genes assigned to this bin (2):
- glyma.12g141300
- LOC100814856 (DPH4 homolog)
